Organism: Citrus x clementina. Proteins placed by automatic annotation (unreviewed entries).

Sub-pathway: L-leucine from 3-methyl-2-oxobutanoate
Step 3 of 4: 3-isopropylmalate dehydrogenase (EC 1.1.1.85). Genes: CICLE_v10025744mg (V4SJG0)
  (2R,3S)-3-isopropylmalate + NAD(+) = 4-methyl-2-oxopentanoate + CO2 + NADH [RHEA:32271]

Not placed at a step:
Other members. Genes: CICLE_v10004776mg (V4S078)

Pathway: L-leucine biosynthesis (amino-acid biosynthesis) in Citrus x clementina.
